Organism: Caballeronia cordobensis. Proteins placed by automatic annotation (unreviewed entries).

Other members. Genes: acpP (AWB70_06191, A0A158JA65)

Pathway: KDO(2)-lipid A biosynthesis (glycolipid biosynthesis) in Caballeronia cordobensis.
